# RNA polymerase - Aminipila terrae
KEGG pathway amic03020
Organism: Aminipila terrae (Prokaryotes > Bacteria > Clostridia > Aminipila)
Genes are placed on KEGG's reference pathway by orthology. The organism may not use every step.
Class: Genetic Information Processing > Transcription

Genes
- Ami3637_05290: DNA-directed RNA polymerase subunit alpha [K03040; EC 2.7.7.6]
- Ami3637_13280: DNA-directed RNA polymerase subunit omega [K03060; EC 2.7.7.6]
